Organism: Puccinia coronata f. sp. avenae. Proteins placed by automatic annotation (unreviewed entries).

Sub-pathway: L-glutamate from L-proline
Step 2 of 2: L-glutamate gamma-semialdehyde dehydrogenase (EC 1.2.1.88). Genes: PCANC_20725 (A0A2N5SAW6), PCANC_11125 (A0A2N5V917)
  L-glutamate 5-semialdehyde + NAD(+) + H2O = L-glutamate + NADH + 2 H(+) [RHEA:30235]

Pathway: L-proline degradation into L-glutamate (amino-acid degradation) in Puccinia coronata f. sp. avenae.
